Organism: Coffea canephora
Source: MapMan bin assignment (PLAZA 5.0)

CTU1-URM1 pathway (6):
Cc02_g37090, Cc05_g16310, Cc06_g12380, Cc06_g17560, Cc08_g05680, Cc10_g00890

MapMan bin: RNA processing > RNA modification > thiolation
Identifier: 16.5.5
Parent bin: RNA processing > RNA modification
Child terms with annotated genes: RNA processing > RNA modification > thiolation > CTU1-URM1 pathway (6)
